Multi-process regulation > calcium-dependent signalling > SnRK2-interacting calcium sensor activities > SRC2-clade calcium sensor
Helianthus annuus, MapMan bin assignment (PLAZA 5.0)

Identifier: 27.7.3.4
Parent bin: Multi-process regulation > calcium-dependent signalling > SnRK2-interacting calcium sensor activities

Genes assigned to this bin (5):
- HanXRQChr04g0126801
- HanXRQChr16g0508281
- HanXRQChr12g0366701
- HanXRQChr10g0292371
- HanXRQChr12g0366711
